Nitrogen metabolism in Sinorhizobium americanum
Subsystem of KBase model GCF_001889105.1, a genome-scale metabolic model of Sinorhizobium americanum. It holds 8 reactions and 11 genes.
The model file names no subsystems; reactions are grouped by the subsystem or pathway that their identifiers have in BiGG, VMH, KEGG or MetaCyc, so a group may be only a fragment of its pathway.

reaction | equation | compartment | EC | gene rule | PMID
rxn01806_c0: nitrous-oxide:NAD+ oxidoreductase | NADH + H+ + 2 NO <-> H2O + NAD + Nitrous oxide | cytosol | 1.7.1.14 | SAMCFNEI73_RS06230 | -
rxn05890_c0: nitric-oxide:oxidized azurin oxidoreductase | H2O + NO + Oxidized azurin <-> 2 H+ + Nitrite + Reduced azurin | cytosol | 1.7.2.1 | SAMCFNEI73_RS06320 | -
rxn00568_c0: ammonium-hydroxide:NADP+ oxidoreductase | 3 NADH + 5 H+ + Nitrite -> 2 H2O + 3 NAD + NH3 | cytosol | 1.6.6.-, 1.7.1.15, 1.7.1.4 | SAMCFNEI73_RS25170 and SAMCFNEI73_RS25165 and SAMCFNEI73_RS25175 | -
rxn00569_c0: Nitrite reductase (NAD(P)H) | 3 NADPH + 5 H+ + Nitrite -> 2 H2O + 3 NADP + NH3 | cytosol | 1.7.1.4 | SAMCFNEI73_RS25175 or SAMCFNEI73_RS25170 | -
rxn00102_c0: carbonate hydro-lyase (carbon-dioxide-forming) | H+ + H2CO3 <-> H2O + CO2 | cytosol | 4.2.1.1 | SAMCFNEI73_RS17695 and SAMCFNEI73_RS24350 | -
rxn03990_c0: nitric oxide, NAD(P)H2:oxygen oxidoreductase | NADH + 2 O2 + 2 NO <-> NAD + H+ + 2 Nitrate | cytosol | 1.14.12.17 | SAMCFNEI73_RS21730 | -
rxn03991_c0: nitric oxide, NADPH2:oxygen oxidoreductase | NADPH + 2 O2 + 2 NO <-> NADP + H+ + 2 Nitrate | cytosol | 1.14.12.17 | SAMCFNEI73_RS21730 | -
rxn06874_c0: reduced ferredoxin:dinitrogen oxidoreductase (ATP-hydrolysing) | 16 H2O + 16 ATP + N2 + 8 Reducedferredoxin <-> 16 ADP + 16 Phosphate + 2 NH3 + 6 H+ + 8 Oxidizedferredoxin + H2 | cytosol | 1.18.6.1 | SAMCFNEI73_RS19670 or SAMCFNEI73_RS19675 or SAMCFNEI73_RS19665 | -